Phytohormone action > auxin > conjugation and degradation > SAM dependent carboxyl methyltransferase (IAMT1)
Lactuca sativa, MapMan bin assignment (PLAZA 5.0)

Identifier: 11.2.3.3
Parent bin: Phytohormone action > auxin > conjugation and degradation

Genes assigned to this bin (1):
- Lsat_1_v5_gn_0_36880
